# Predicted complex ADIPOR2-ASGR2-MFSD8
Organism: Homo sapiens
Complex Portal accession: CPX-14845

Components:
- ASGR2 (Asialoglycoprotein receptor 2, UniProt P07307)
- ADIPOR2 (Adiponectin receptor protein 2, UniProt Q86V24)
- MFSD8 (Major facilitator superfamily domain-containing protein 8, UniProt Q8NHS3)

hu.MAP: huMAP3_09235.1
Evidence: machine learning method evidence used in automatic assertion (ECO:0008004)